Pyridoxal 5'-phosphate salvage in Amazona collaria

Class: Cofactor metabolism. Proteins placed by automatic annotation (unreviewed entries).

Sub-pathway: pyridoxal 5'-phosphate from pyridoxal
Step 1 of 1: pyridoxal kinase (EC 2.7.1.35). Genes: ENSACOG00000007566.1 (A0A8B9FJM5)
  pyridoxal + ATP = pyridoxal 5'-phosphate + ADP + H(+) [RHEA:10224]
  pyridoxamine + ATP = pyridoxamine 5'-phosphate + ADP + H(+) [RHEA:25104]
  pyridoxine + ATP = pyridoxine 5'-phosphate + ADP + H(+) [RHEA:25108]

Sub-pathway: pyridoxal 5'-phosphate from pyridoxine 5'-phosphate
Step 1 of 1: pyridoxal 5'-phosphate synthase (EC 1.4.3.5). Genes: ENSACOG00000003535.1 (A0A8B9F592)
  pyridoxine 5'-phosphate + O2 = pyridoxal 5'-phosphate + H2O2 [RHEA:15149]
  pyridoxamine 5'-phosphate + O2 + H2O = pyridoxal 5'-phosphate + H2O2 + NH4(+) [RHEA:15817]
